Hippo signaling pathway - multiple species - Solea senegalensis (Senegalese sole)
KEGG pathway ssen04392
Organism: Solea senegalensis (Senegalese sole) (Eukaryotes > Animals > Fishes > other Teleostei)
Derived from the reference map by orthology, which does not show that the pathway is active here.
Class: Environmental Information Processing > Signal transduction

Hippo signaling pathways control diverse aspects of cell proliferation, survival, and morphogenesis in eukaryotes. The core organization of these networks is conserved over a billion years of evolution, with related forms described in animals and fungi. In Drosophila and mammals, Hippo/MST co-operate with Mats/Mob1 and Salvador/WW45 to activate Warts/LATS, which negatively regulates Yorkie/YAP. Yorkie/YAP interact with Scalloped/TEAD to promote gene transcriptions and control organ size through the balance between cell proliferation and apoptosis. In C. elegans, WTS-1 YAP-1 EGL-44 axis is conserved and regulates thermotolerance and healthy lifespan. In S. cerevisiae, the LATS-related Dbf2 or Dbf20 kinase in complex with Mob1 controls mitotic exit and cytokinesis, and the Hippo/MST family of kinases, STE-20, modulates Tec1, the putative yeast TEAD ortholog.

## Interactions and regulation (reference wiring, genes placed by orthology)
* dchs2/dchs1b/122759970 [DCHS1_2] indirectly activates the complex of wwc1 + nf2a/nf2b + frmd6 group (frmd6, 122759056 [FRMD1], zgc:172136, 122783108 [FRMD6]).
* rassf1/122768117 [RASSF1] activates stk3.
* stk3 activates lats2/lats1 and mob1a/122758598 [MOB1] by phosphorylation.
* rassf6 inhibits stk3.
* csnk1e/122785207 [CSNK1E] indirectly activates the complex of wwc1 + nf2a/nf2b + frmd6 group.
* wwc1 indirectly activates the complex of sav1 + stk3.
* rassf2b/rassf4a inhibits stk3.
* ajuba/limd1a/122772481 [AJUBA] inhibits sav1 and lats2/lats1.
* dchs2/dchs1b/122759970 [DCHS1_2] indirectly activates the complex of wwc1 + nf2a/nf2b.
* csnk1e/122785207 [CSNK1E] indirectly activates the complex of wwc1 + nf2a/nf2b.
* wwc1 indirectly activates the complex of sav1 + stk3.
* pak1 indirectly activates tead1b group (tead1b, tead1a, tead3a, 122768300 [TEAD], 122776042 [TEAD]).

## Genes
* pak1 (122773314): serine/threonine-protein kinase PAK 1 [K04409; EC 2.7.11.1]
* stk3 (122786508): serine/threonine-protein kinase 3 [K04412]
* 122758598: MOB kinase activator 1 [K06685]
* mob1a (122769989): MOB kinase activator 1 [K06685]
* lats2 (122765649): serine/threonine-protein kinase LATS2 [K08791; EC 2.7.11.1]
* lats1 (122784040): serine/threonine-protein kinase LATS1 isoform X1 [K08791; EC 2.7.11.1]
* csnk1e (122759544): casein kinase I [K08960; EC 2.7.11.1]
* 122785207: casein kinase I [K08960; EC 2.7.11.1]
* 122768300: transcriptional enhancer factor [K09448]
* tead1b (122772093): transcriptional enhancer factor [K09448]
* tead1a (122775423): transcriptional enhancer factor [K09448]
* 122776042: transcriptional enhancer factor [K09448]
* tead3a (122777340): transcriptional enhancer factor [K09448]
* 122768117: Ras association domain-containing protein 1 [K09850]
* rassf1 (122768555): Ras association domain-containing protein 1 [K09850]
* rassf2b (122769369): Ras association domain-containing protein 2/4 [K09851]
* rassf4a (122781819): Ras association domain-containing protein 2/4 [K09851]
* rassf6 (122787029): Ras association domain-containing protein 6 [K09854]
* 122759970: protocadherin-16/23 [K16507]
* dchs2 (122771348): protocadherin-16/23 [K16507]
* dchs1b (122779395): protocadherin-16/23 [K16507]
* ajuba (122766141): LIM domain-containing protein ajuba [K16682]
* 122772481: Wilms tumor protein 1-interacting protein homolog [K16682]
* limd1a (122774260): LIM domain-containing protein 1 [K16682]
* nf2a (122769841): neurofibromin 2a (merlin) [K16684]
* nf2b (122779808): neurofibromin 2b (merlin) isoform X1 [K16684]
* wwc1 (122779411): protein KIBRA [K16685]
* sav1 (122782869): scaffold protein salvador [K16686]
* 122759056: FERM domain-containing protein 1 [K16821]
* zgc:172136 (122781629): FERM domain-containing protein 1 [K16821]
* 122783108: FERM domain-containing protein 6 [K16822]
* frmd6 (122783110): FERM domain-containing protein 6 [K16822]
